inosine-5'-phosphate biosynthesis I in Cladosiphon okamuranus
Subsystem of cokagem C.okamuranus carotenoid curated, a genome-scale metabolic model of Cladosiphon okamuranus. It holds 4 reactions and 3 genes.

1. IMP cyclohydrolase (IMPCYCLOHYDROLASE-RXN)
   H2O + IMP ⇌ 5-formamido-1-(5-phospho-D-ribosyl)-imidazole-4-carboxamide  (cytosol)
   Genes: g12063.t1

2. AICAR transformylase (AICARTRANSFORM-RXN)
   an N10-formyl-tetrahydrofolate + 5-amino-1-(5-phospho-D-ribosyl)imidazole-4-carboxamide ⇌ a tetrahydrofolate + 5-formamido-1-(5-phospho-D-ribosyl)-imidazole-4-carboxamide  (cytosol)
   Genes: g12063.t1

3. phosphoribosylaminoimidazole-succinocarboxamide synthase (SAICARSYN-RXN)
   ATP + L-aspartate + 5-amino-1-(5-phospho-D-ribosyl)imidazole-4-carboxylate → H+ + ADP + phosphate + 5'-phosphoribosyl-4-(N-succinocarboxamide)-5-aminoimidazole  (cytosol)
   Genes: g8140.t1

4. 5'-phosphoribosyl-4-(N-succinocarboxamide)-5-aminoimidazole lyase (AICARSYN-RXN)
   5'-phosphoribosyl-4-(N-succinocarboxamide)-5-aminoimidazole ⇌ fumarate + 5-amino-1-(5-phospho-D-ribosyl)imidazole-4-carboxamide  (cytosol)
   Genes: g16946.t1

Genes: g16946.t1, g12063.t1, g8140.t1